MapMan bin: Vesicle trafficking > ER export trafficking > Coat protein II (COPII) coatomer machinery > coat protein complex > Sec23/24 cargo adaptor subcomplex > component Sec23
Species: Triticum turgidum
Database: MapMan bin assignment (PLAZA 5.0)
Identifier: 22.1.1.1.3.1
Parent bin: Vesicle trafficking > ER export trafficking > Coat protein II (COPII) coatomer machinery > coat protein complex > Sec23/24 cargo adaptor subcomplex

Genes assigned to this bin (9):
TRITD5Av1G201920 TRITD6Bv1G164140 TRITD5Bv1G197010 TRITD5Bv1G139000 TRITD4Bv1G082360 TRITD4Av1G094610 TRITD4Av1G174030 TRITD4Bv1G029560 TRITD5Av1G150050
